L-methionine biosynthesis via de novo pathway in Cellulosimicrobium cellulans F16

Class: Amino-acid biosynthesis. Proteins placed by automatic annotation (unreviewed entries).

Sub-pathway: L-homocysteine from O-succinyl-L-homoserine
Step 1 of 1. Genes: metZ (M768_02700, A0A0M0FB90)
  O-succinyl-L-homoserine + hydrogen sulfide = L-homocysteine + succinate [RHEA:27826]

Sub-pathway: L-homoserine from L-aspartate
Step 1 of 3: aspartate kinase (EC 2.7.2.4). Genes: M768_18795 (A0A0M0F224)
  L-aspartate + ATP = 4-phospho-L-aspartate + ADP [RHEA:23776]
Step 2 of 3: aspartate-semialdehyde dehydrogenase (EC 1.2.1.11). Genes: asd (M768_18790, A0A0M0F299)
  L-aspartate 4-semialdehyde + phosphate + NADP(+) = 4-phospho-L-aspartate + NADPH + H(+) [RHEA:24284]
Step 3 of 3: homoserine dehydrogenase (EC 1.1.1.3). Genes: M768_07160 (A0A0M0F9L4)
  L-homoserine + NAD(+) = L-aspartate 4-semialdehyde + NADH + H(+) [RHEA:15757]
  L-homoserine + NADP(+) = L-aspartate 4-semialdehyde + NADPH + H(+) [RHEA:15761]

Sub-pathway: L-methionine from L-homocysteine (MetE route)
Step 1 of 1: 5-methyltetrahydropteroyltriglutamate--homocysteine S-methyltransferase (EC 2.1.1.14). Genes: metE (M768_10540, A0A0M0F711)
  5-methyltetrahydropteroyltri-L-glutamate + L-homocysteine = tetrahydropteroyltri-L-glutamate + L-methionine [RHEA:21196]

Sub-pathway: L-methionine from L-homocysteine (MetH route)
Step 1 of 1: methionine synthase (EC 2.1.1.13). Genes: M768_15180 (A0A0M0F4I4)
  (6S)-5-methyl-5,6,7,8-tetrahydrofolate + L-homocysteine = (6S)-5,6,7,8-tetrahydrofolate + L-methionine [RHEA:11172]

Sub-pathway: O-acetyl-L-homoserine from L-homoserine
Step 1 of 1: homoserine O-acetyltransferase (EC 2.3.1.31). Genes: metXA (M768_09430, A0A0M0FA15)
  L-homoserine + acetyl-CoA = O-acetyl-L-homoserine + CoA [RHEA:13701]
